Organism: Homo sapiens
Evidence: text mining, prediction, high-throughput screens or automatic expansion of pathway diagrams; not curated as such by hand

Text-mined or predicted regulation:
1. CHKA (Choline kinase alpha) acts on [this gene product] [REACH; PMID 27649746]
2. CSNK1D (Casein kinase I isoform delta) acts on [this gene product] [REACH; PMID 26666832]
3. AR (Androgen receptor) induces transcription of [this gene product] [ExTRI; PMID 24937452]
4. E2F4 (Transcription factor E2F4) regulates transcription of [this gene product] [HTRIdb, PAZAR, DoRothEA confidence D; PMID 17531812]
5. PPARG (Peroxisome proliferator-activated receptor gamma) induces transcription of [this gene product] [GEREDB; PMID 19414603]
6. TCF12 (Transcription factor 12) induces transcription of [this gene product] [ExTRI; PMID 24937452]
7. TP53 (Cellular tumor antigen p53) induces transcription of [this gene product] [ExTRI; PMID 22117221]
8. TP63 (Tumor protein 63) induces transcription of [this gene product] [ExTRI; PMID 22117221]
9. Transcription factors without a cited paper, each regulates transcription of [this gene product]: CEBPA, EGR1, ESR1, ETS1, FOS, GATA3, HNF4A, PRDM14, SPI1, TFAP2C, VDR [PAZAR, DoRothEA confidence D]; HMGN3, MXI1, NRF1, RFX5, SMAD5, STAT2, TGIF2, ZNF639 [ReMap, DoRothEA confidence D]; IRF3 [ARACNe-GTEx, ReMap, DoRothEA confidence C]; NR2C2 [JASPAR, ReMap, DoRothEA confidence C]; PBX3 [ENCODE-proximal]
10. Phosphorylation at Ser253 by CSNK1D [REACH; PMID 26666832]; CHKA [REACH; PMID 27649746]

Target: KMT5A
Identifier: Q9NQR1
Protein name: N-lysine methyltransferase KMT5A